Organism: Falsiroseomonas algicola. Proteins placed by automatic annotation (unreviewed entries).

Sub-pathway: (R)-pantoate from 3-methyl-2-oxobutanoate
Step 2 of 2: 2-dehydropantoate 2-reductase (EC 1.1.1.169). Genes: G3576_04675 (A0A6M1LFZ7), G3576_04845 (A0A6M1LGV6), G3576_05870 (A0A6M1LHD6), G3576_12555 (A0A6M1LKI7), G3576_16830 (A0A6M1LMV1), G3576_20625 (A0A6M1LS66)
  (R)-pantoate + NADP(+) = 2-dehydropantoate + NADPH + H(+) [RHEA:16233]

Sub-pathway: (R)-pantothenate from (R)-pantoate and beta-alanine
Step 1 of 1: pantoate--beta-alanine ligase (AMP-forming) (EC 6.3.2.1). Genes: panC (G3576_18045, A0A6M1LPG5)
  (R)-pantoate + beta-alanine + ATP = (R)-pantothenate + AMP + diphosphate + H(+) [RHEA:10912]

Pathway: (R)-pantothenate biosynthesis (cofactor biosynthesis) in Falsiroseomonas algicola.
